# Tyrosine Biosynthesis (PW399528)

Organism: Escherichia coli (strain UTI89 / UPEC)
Category: Metabolic
Propagated by homology from PW000806

## Description
Tyrosine is one of the amino acid used in protein synthesis. The tyrosine biosynthesis pathways is connected with the chorismate biosynthesis pathway. Chorismate biosynthesis produce the chorismate, which can further be converted to prephenate by T-protein. Combined with cofactor, NAD, prephenate has been further converted to 4-Hydroxyphenylpyruvic acid by T-protein with generated NADH and carbon dioxide. Tyrosine aminotransferase catalyzes 4-Hydroxyphenylpyruvic acid to tyrosine, and also converts glutamic acid to oxoglutaric acid. Tyrosine will be further catalyzed into various molecules such as 2-iminoacetate, p-Cresol, 5'Deoxyadenosine and L-Methionine; or it will be exported from cell via the lysine exporter.

## Proteins
Glutathione-regulated potassium-efflux system protein kefB; Bifunctional chorismate mutase/prephenate dehydratase; Aminotransferase; GTP 3',8-cyclase; Glucose-1-phosphatase

## Genes in the diagram
kefB, pheA, aspC, moaA, agp

## Compounds and other labels in the diagram
2-iminoacetate; 4-Hydroxyphenylpyruvic acid; 5'-Deoxyadenosine; Carbon dioxide; Chorismate; Hydrogen Ion; L-Glutamic acid; L-Methionine; L-Tyrosine; NAD; NADH; NADP; NADPH; O-Phosphotyrosine; Oxoglutaric acid; p-Cresol; Phosphate; Prephenate; S-Adenosylmethionine; Water